Pyrimidine metabolism - Caproicibacterium sp. BJN0003
KEGG pathway cabj00240
Organism: Caproicibacterium sp. BJN0003
Projected from a reference pathway through KEGG orthologs, so not all of it need apply to this organism.
Only part of this genome's gene assignments is listed here.
Class: Metabolism > Nucleotide metabolism

## Reactions
  Orotate + 5-Phospho-alpha-D-ribose 1-diphosphate <=> Orotidine 5'-phosphate. Orotidine 5'-phosphate + Diphosphate <=> Orotate + 5-Phospho-alpha-D-ribose 1-diphosphate (R01870, EC 2.4.2.10). Catalysed by orotate phosphoribosyltransferase: pyrE (OP489_05070).
